N-glycan degradation in Wolfiporia cocos MD-104 SS10

Class: Glycan metabolism. Proteins placed by automatic annotation (unreviewed entries).

Other members. Genes: WOLCODRAFT_91727 (A0A2H3J2A7), WOLCODRAFT_24785 (A0A2H3JH41)
